Organism: Homo sapiens

Components:
1. PFDN1 (Prefoldin subunit 1, UniProt O60925)
2. TYMS (Thymidylate synthase, UniProt P04818)
3. MTFR1L (Mitochondrial fission regulator 1-like, UniProt Q9H019)

hu.MAP: huMAP3_03956.1
Evidence: machine learning method evidence used in automatic assertion (ECO:0008004)

Complex: Predicted complex MTFR1L-PFDN1-TYMS
Complex Portal accession: CPX-17404